Methylglyoxal Degradation II (SMP0532295)

Organism: Desulfovibrio piger ATCC 29098
Category: Metabolite Pathway / Metabolic
Propagated by homology from SMP0002096

Description:
The most common pathway for methylglyoxal detoxification is the glyoxalase system, which is composed of two enzymes that together convert methylglyoxal to (R)-lactate in the presence of glutathione. However, in E. coli, a single enzyme, glyoxalase III, catalyzes this conversion in a single step without involvement of glutathione. Activity of glyoxalase III increases at the transition to stationary phase and expression is dependent on RpoS, suggesting that this pathway may be important during stationary phase. (EcoCyc)

Proteins:
Uncharacterized protein

Genes in the diagram:
DESPIG_00972, DESPIG_01928

Compounds and other labels in the diagram:
Acetyl-CoA; an ubiquinol ; D-Lactic acid; L-Threonine; Pyruvaldehyde; Pyruvate; Pyruvic acid; ubiquinone